EMBL GEMs Methyloceanibacter superfactus R 67175: Tyrosine, Tryptophan, and Phenylalanine Metabolism
Organism: Methyloceanibacter superfactus R 67175
19 reactions and 18 genes.
The model file names no subsystems; reactions are grouped by the subsystem or pathway that their identifiers have in BiGG, VMH, KEGG or MetaCyc, so a group may be only a fragment of its pathway.

reaction | equation | compartment | EC | gene rule | PMID
3-deoxy-D-arabino-heptulosonate 7-phosphate synthetase | D-Erythrose 4-phosphate + H2O + Phosphoenolpyruvate -> 2-Dehydro-3-deoxy-D-arabino-heptonate 7-phosphate + Phosphate | cytosol | 2.5.1.54 | WP_069441269.1 | -
3-dehydroquinate synthase | 2-Dehydro-3-deoxy-D-arabino-heptonate 7-phosphate -> 3-Dehydroquinate + Phosphate | cytosol | 4.2.3.4 | WP_069441480.1 | -
3-dehydroquinate dehydratase, irreversible | 3-Dehydroquinate -> 3-Dehydroshikimate + H2O | cytosol | 4.2.1.10 | WP_069442098.1 | -
Shikimate dehydrogenase | 3-Dehydroshikimate + H+ + Nicotinamide adenine dinucleotide phosphate - reduced <-> Nicotinamide adenine dinucleotide phosphate + Shikimate | cytosol | 1.1.1.282 | WP_069441881.1 | -
Shikimate kinase | ATP + Shikimate -> ADP + H+ + Shikimate 5-phosphate | cytosol | 2.7.1.71 | WP_069441479.1 | -
3-phosphoshikimate 1-carboxyvinyltransferase | Phosphoenolpyruvate + Shikimate 5-phosphate <-> 5-O-(1-Carboxyvinyl)-3-phosphoshikimate + Phosphate | cytosol | 2.5.1.19 | WP_069440634.1 | -
Chorismate synthase | 5-O-(1-Carboxyvinyl)-3-phosphoshikimate -> Chorismate + Phosphate | cytosol | 4.2.3.5 | WP_069442880.1 | -
Anthranilate synthase | Chorismate + L-Glutamine -> Anthranilate + L-Glutamate + H+ + Pyruvate | cytosol | 4.1.3.27 | WP_069442641.1 or (WP_069442639.1 and WP_069442641.1) | -
Anthranilate phosphoribosyltransferase | Anthranilate + 5-Phospho-alpha-D-ribose 1-diphosphate -> Diphosphate + N-(5-Phospho-D-ribosyl)anthranilate | cytosol | 2.4.2.18 | WP_069442641.1 or WP_069442707.1 | -
Phosphoribosylanthranilate isomerase (irreversible) | N-(5-Phospho-D-ribosyl)anthranilate -> 1-(2-Carboxyphenylamino)-1-deoxy-D-ribulose 5-phosphate | cytosol | 5.3.1.24 | WP_069440629.1 or WP_069441108.1 | -
Indole-3-glycerol-phosphate synthase | 1-(2-Carboxyphenylamino)-1-deoxy-D-ribulose 5-phosphate + H+ -> C'-(3-Indolyl)-glycerol 3-phosphate + CO2 + H2O | cytosol | 4.1.1.48 | WP_069442642.1 | -
Tryptophan synthase (indoleglycerol phosphate) | C'-(3-Indolyl)-glycerol 3-phosphate + L-Serine -> Glyceraldehyde 3-phosphate + H2O + L-Tryptophan | cytosol | 4.2.1.20 | WP_069440627.1 and WP_069440628.1 | -
Tryptophan synthase (indoleglycerol phosphate) | C'-(3-Indolyl)-glycerol 3-phosphate -> Glyceraldehyde 3-phosphate + Indole | cytosol | 4.2.1.20 | WP_069440627.1 | -
Tryptophan synthase (indole) | Indole + L-Serine -> H2O + L-Tryptophan | cytosol | 4.2.1.20 | WP_069440628.1 | -
Phenylalanine transaminase | 2-Oxoglutarate + L-Phenylalanine <-> L-Glutamate + Phenylpyruvate | cytosol | 2.6.1.9 | WP_069441132.1 or WP_069442534.1 | -
Tyrosine transaminase | 2-Oxoglutarate + L-Tyrosine <-> 3-(4-Hydroxyphenyl)pyruvate + L-Glutamate | cytosol | 2.6.1.1, 2.6.1.5, 2.6.1.57 | WP_069442534.1 | -
Chorismate mutase | Chorismate -> Prephenate | cytosol | 5.4.99.5 | - | -
Prephenate dehydrogenase | Nicotinamide adenine dinucleotide + Prephenate -> 3-(4-Hydroxyphenyl)pyruvate + CO2 + Nicotinamide adenine dinucleotide - reduced | cytosol | 1.3.1.12 | WP_069440634.1 or WP_069442535.1 | -
Prephenate dehydratase | H+ + Prephenate -> CO2 + H2O + Phenylpyruvate | cytosol | 4.2.1.91 | - | -

Genes: WP_069442641.1, WP_069442707.1, WP_069442639.1, WP_069442880.1, WP_069441269.1, WP_069441480.1, WP_069442098.1, WP_069442642.1, WP_069441132.1, WP_069442534.1, WP_069440634.1, WP_069442535.1, WP_069440629.1, WP_069441108.1, WP_069441881.1, WP_069441479.1, WP_069440627.1, WP_069440628.1